Pathway: Photosynthesis - antenna proteins - Nostoc sp. CENA543
KEGG pathway noe00196
Organism: Nostoc sp. CENA543 (Prokaryotes > Bacteria > Cyanobacteriota > Nostoc)
Genes are placed on KEGG's reference pathway by orthology. The organism may not use every step.
Class: Metabolism > Energy metabolism

Genes
CLI64_01220: allophycocyanin [K02092]
apcB (CLI64_01215): allophycocyanin subunit beta [K02093]
CLI64_01210: photosystem I reaction center subunit XII [K02094]
CLI64_27375: allophycocyanin [K02095]
CLI64_01225: photosystem I reaction center subunit X [K02096]
apcB (CLI64_24735): allophycocyanin subunit beta [K02097]
cpcA (CLI64_20450): phycocyanin subunit alpha [K02284]
cpcA (CLI64_20480): phycocyanin subunit alpha [K02284]
cpcA (CLI64_15750): phycocyanin subunit alpha [K02284]
CLI64_20445: phycocyanin subunit beta [K02285]
CLI64_20485: phycocyanin subunit beta [K02285]
CLI64_15745: phycocyanin subunit beta [K02285]
CLI64_20455: photosystem I reaction center subunit XII [K02286]
CLI64_15755: photosystem I reaction center subunit XII [K02286]
CLI64_15760: photosystem I reaction center subunit XII [K02286]
CLI64_20465: phycobilisome linker polypeptide [K02287]
CLI64_15765: phycobilisome linker polypeptide [K02287]
CLI64_20475: phycocyanobilin lyase [K02288; EC 4.4.1.32]
CLI64_20470: phycocyanobilin lyase [K02289; EC 4.4.1.32]
CLI64_00610: phycobilisome rod-core linker polypeptide CpcG [K02290]
CLI64_15630: phycobilisome rod-core linker polypeptide CpcG [K02290]
CLI64_15635: phycobilisome rod-core linker polypeptide CpcG [K02290]
CLI64_00635: bleomycin hydrolase [K05376]
CLI64_00630: bleomycin hydrolase [K05377]
CLI64_15685: photosystem I reaction center subunit XII [K05378]
CLI64_15655: CpeR family transcriptional regulator [K05381]
CLI64_15665: phycobiliprotein lyase [K05382]
CLI64_15660: chorismate-binding protein [K05383]
CLI64_20430: glycosyl transferase family 2 [K05384]
CLI64_00640: phycocyanin operon protein Y [K05385]
CLI64_00650: phycocyanin operon protein Z [K05386]
